Phospholipid metabolism in Aegilops tauschii subsp. strangulata

Class: Lipid metabolism. Proteins placed by automatic annotation (unreviewed entries).

Other members. Genes: LOC109769853 (A0A453SLQ5)
